A KEGG organism pathway
Organism: Helicobacter ailurogastricus (Prokaryotes > Bacteria > Campylobacterota > Helicobacter)
Derived from the reference map by orthology, which does not show that the pathway is active here.

## Reactions
L-Leucine <=> 4-Methyl-2-oxopentanoate. L-Leucine + 2-Oxoglutarate <=> 4-Methyl-2-oxopentanoate + L-Glutamate (R01090, EC 2.6.1.42). Catalysed by branched-chain amino acid aminotransferase: ilvE (ASB7_03180).
Acetyl-CoA <=> Acetoacetyl-CoA. 2 Acetyl-CoA <=> CoA + Acetoacetyl-CoA (R00238, EC 2.3.1.9). Catalysed by acetyl-CoA C-acetyltransferase: atoB (ASB7_07460).
Acetoacetate <=> Acetoacetyl-CoA. Succinyl-CoA + Acetoacetate <=> Succinate + Acetoacetyl-CoA (R00410, EC 2.8.3.5). Catalysed by 3-oxoacid CoA-transferase subunit A: ASB7_07470; 3-oxoacid CoA-transferase subunit B: ASB7_07490.
L-Valine <=> 3-Methyl-2-oxobutanoic acid. L-Valine + 2-Oxoglutarate <=> 3-Methyl-2-oxobutanoic acid + L-Glutamate (R01214, EC 2.6.1.42). Catalysed by branched-chain amino acid aminotransferase: ilvE.
L-Isoleucine <=> (S)-3-Methyl-2-oxopentanoic acid. L-Isoleucine + 2-Oxoglutarate <=> (S)-3-Methyl-2-oxopentanoic acid + L-Glutamate (R02199, EC 2.6.1.42). Catalysed by branched-chain amino acid aminotransferase: ilvE.

The pathway described above: Valine, leucine and isoleucine degradation - Helicobacter ailurogastricus
KEGG pathway hail00280
Class: Metabolism > Amino acid metabolism
